Organism: Actinidia chinensis
Source: MapMan bin assignment (PLAZA 5.0)

Genes assigned to this bin (1):
- Actinidia07625

MapMan bin: Cellular respiration > oxidative phosphorylation > ATP synthase complex > assembly > chaperone (ATP11)
Identifier: 2.4.6.3.2
Parent bin: Cellular respiration > oxidative phosphorylation > ATP synthase complex > assembly
